# Fanconi anemia pathway - Hylobates moloch (silvery gibbon)
KEGG pathway hmh03460
Organism: Hylobates moloch (silvery gibbon) (Eukaryotes > Animals > Mammals > Primates)
Derived from the reference map by orthology, which does not show that the pathway is active here.
Class: Genetic Information Processing > Replication and repair

The Fanconi anemia pathway is required for the efficient repair of damaged DNA, especially interstrand cross-links (ICLs). DNA ICL is directly recognized by FANCM and associated proteins, that recruit the FA core complex. The FA core complex monoubiquitinates FANCD2 and FANCI. The monoubiquitinated FANCD2/FANCI becomes an active form and interacts with a series of DNA repair proteins and facilitates downstream repair pathways. Fanconi anemia is caused by mutations in one of at least 13 FA genes and is characterized by congenital growth abnormalities, bone marrow failure and cancer predisposition.

Interactions and regulation (reference wiring, genes placed by orthology):
- The complex of ATRIP + ATR phosphorylates FANCM, FANCA, FANCG and FANCI.
- FANCM binds FAAP24 and CENPS/CENPX.
- FAAP24 binds TELO2.
- TELO2 activates ATR.
- ATR phosphorylates BRCA1.
- The complex of USP1 + WDR48 inhibits FANCL.
- The complex of FANCM + FANCG + FANCL + FAAP100 + FANCA + UBE2T + CENPS/CENPX + FANCC + FAAP24 + HES1 + FANCE + FANCF ubiquitinates FANCI and 116466728 [FANCD2].
- 116466728 [FANCD2] activates BRCA2 and FAN1.
- BRCA2 activates RAD51.
- FAN1 activates the complex of MLH1 + PMS2.
- The complex of 116463316 [BLM]/116463647 [BLM] + RMI1 + RMI2 + TOP3B/TOP3A binds FANCM and RPA1 group (RPA1, RPA2, RPA3, RPA4, 116459670 [RPA3]).
- BRIP1 binds the complex of PALB2 + BRCA2.
- BRIP1 activates the complex of MLH1 + PMS2.
- The complex of PALB2 + BRCA2 activates RAD51C.

Genes:
- REV3L (116470974): DNA polymerase zeta catalytic subunit isoform X1 [K02350; EC 2.7.7.7]
- TOP3B (116459122): DNA topoisomerase 3-beta-1 isoform X1 [K03165; EC 5.6.2.1]
- TOP3A (116484032): DNA topoisomerase 3-alpha isoform X1 [K03165; EC 5.6.2.1]
- POLH (116459985): DNA polymerase eta isoform X1 [K03509; EC 2.7.7.7]
- 116466269: LOW QUALITY PROTEIN: DNA polymerase iota-like [K03510; EC 2.7.7.7]
- POLI (116468529): DNA polymerase iota isoform X1 [K03510; EC 2.7.7.7]
- POLK (116462469): DNA polymerase kappa isoform X1 [K03511; EC 2.7.7.7]
- REV1 (116483803): DNA repair protein REV1 isoform X1 [K03515; EC 2.7.7.-]
- RAD51 (116481623): DNA repair protein RAD51 homolog 1 isoform X1 [K04482]
- HES1 (116479977): transcription factor HES-1 [K06054]
- ATR (116462002): serine/threonine-protein kinase ATR [K06640; EC 2.7.11.1]
- RPA1 (116458899): replication protein A 70 kDa DNA-binding subunit isoform X3 [K07466]
- MLH1 (116473677): DNA mismatch repair protein Mlh1 isoform X2 [K08734]
- BRCA2 (116467095): breast cancer type 2 susceptibility protein isoform X1 [K08775]
- MUS81 (116469018): crossover junction endonuclease MUS81 isoform X1 [K08991; EC 3.1.22.-]
- SLX4 (116462750): structure-specific endonuclease subunit SLX4 isoform X1 [K10484]
- BRCA1 (116474903): breast cancer type 1 susceptibility protein isoform X1 [K10605; EC 2.3.2.27]
- FANCL (116484047): E3 ubiquitin-protein ligase FANCL isoform X1 [K10606; EC 2.3.2.27]
- RPA2 (116813156): LOW QUALITY PROTEIN: replication protein A 32 kDa subunit [K10739]
- 116459670: LOW QUALITY PROTEIN: replication protein A 14 kDa subunit [K10740]
- RPA3 (116813697): replication protein A 14 kDa subunit [K10740]
- RPA4 (116465674): replication protein A 30 kDa subunit [K10741]
- ERCC4 (116462382): DNA repair endonuclease XPF isoform X1 [K10848; EC 3.1.-.-]
- ERCC1 (116483759): DNA excision repair protein ERCC-1 isoform X3 [K10849]
- PMS2 (116810313): mismatch repair endonuclease PMS2 [K10858]
- RAD51C (116474407): DNA repair protein RAD51 homolog 3 [K10870]
- EME1 (116474645): crossover junction endonuclease EME1 isoform X1 [K10882; EC 3.1.22.-]
- EME2 (116462521): probable crossover junction endonuclease EME2 [K10883]
- FANCA (116470680): Fanconi anemia group A protein isoform X1 [K10888]
- FANCC (116475277): Fanconi anemia group C protein [K10890]
- 116466728: Fanconi anemia group D2 protein isoform X1 [K10891]
- FANCE (116460386): Fanconi anemia group E protein isoform X1 [K10892]
- FANCF (116476424): Fanconi anemia group F protein [K10893]
- FANCG (116475050): Fanconi anemia group G protein isoform X1 [K10894]
- FANCI (116482142): Fanconi anemia group I protein isoform X1 [K10895]
- FANCM (116484723): Fanconi anemia group M protein [K10896]
- PALB2 (116471142): partner and localizer of BRCA2 isoform X1 [K10897]
- FAAP24 (116478848): Fanconi anemia core complex-associated protein 24 [K10898]
- 116463316: recQ-like DNA helicase BLM isoform X1 [K10901; EC 5.6.2.4]
- 116463647: recQ-like DNA helicase BLM isoform X1 [K10901; EC 5.6.2.4]
- ATRIP (116473507): ATR-interacting protein isoform X1 [K10905]
- RMI1 (116475196): recQ-mediated genome instability protein 1 [K10990]
- FAAP100 (116483337): Fanconi anemia core complex-associated protein 100 isoform X1 [K10993]
- TELO2 (116462245): telomere length regulation protein TEL2 homolog [K11137]
- CENPS (116812901): centromere protein S isoform X3 [K11511]
- USP1 (116457511): ubiquitin carboxyl-terminal hydrolase 1 isoform X1 [K11832; EC 3.4.19.12]
- UBE2T (116457617): ubiquitin-conjugating enzyme E2 T isoform X1 [K13960; EC 2.3.2.23]
- SLX1A (116470225): structure-specific endonuclease subunit SLX1 [K15078; EC 3.6.1.-]
- CENPX (116482995): centromere protein X isoform X1 [K15360]
- WDR48 (116473647): WD repeat-containing protein 48 isoform X1 [K15361]
- BRIP1 (116474316): Fanconi anemia group J protein [K15362; EC 5.6.2.3]
- FAN1 (116482640): fanconi-associated nuclease 1 [K15363; EC 3.1.21.-, 3.1.4.1]
- RMI2 (116462555): recQ-mediated genome instability protein 2 [K15365]
- POLN (116456683): DNA polymerase nu [K16618; EC 2.7.7.7]
